One subsystem of 1307414.3 (emmamglass/ProbioticsAndWomensHealth), a genome-scale metabolic model of Vibrio injensis: 4 reactions and 3 genes.
The model file names no subsystems; reactions are grouped by the subsystem or pathway that their identifiers have in BiGG, VMH, KEGG or MetaCyc, so a group may be only a fragment of its pathway.
The model names genes by KEGG entries, such as noa:BKM31_32915. These are probably homologs, not this organism's own genes.

1. (R)-Prunasin beta-D-glucohydrolase, EC 3.2.1.118
   H2O + (R)-Prunasin <=> Mandelonitrile + ALPHA-D-GLUCOSE  (cytosol)
   Genes: noa:BKM31_32915 or now:GBF35_11770

2. amygdalin beta-glucosidase, EC 3.2.1.117
   (R)-Prunasin + ALPHA-D-GLUCOSE <=> (R)-Amygdalin + H2O  (cytosol)
   Genes: noa:BKM31_32915 or now:GBF35_11770

3. alpha-Aminopropiononitrile aminohydrolase, EC 3.5.5.1
   alpha-Aminopropiononitrile + 2 H2O + H+ <=> NH3 + D-Alanine  (cytosol)
   Genes: amc:MADE_1001325

4. gamma-Amino-gamma-cyanobutanoate aminohydrolase, EC 3.5.5.1
   4-Amino-4-cyanobutanoic acid + 2 H2O <=> NH3 + D-Glutamate  (cytosol)
   Genes: amc:MADE_1001325

Genes: noa:BKM31_32915, now:GBF35_11770, amc:MADE_1001325

Subsystem: Cyanoamino acid metabolism